# Pyrimidine metabolism - Henckelia pumila
KEGG pathway hpum00240
Organism: Henckelia pumila (Eukaryotes > Plants > Eudicots > African violet family)
Projected from a reference pathway through KEGG orthologs, so not all of it need apply to this organism.
Only part of this genome's gene assignments is listed here.
Class: Metabolism > Nucleotide metabolism

Pyrimidine degradation, uracil => beta-alanine, thymine => 3-aminoisobutanoate (module M00046, complete in this genome):
(1) Uracil <=> 5,6-Dihydrouracil. 5,6-Dihydrouracil + NADP+ <=> Uracil + NADPH + H+ (R00978, EC 1.3.1.2). Catalysed by dihydropyrimidine dehydrogenase (NADP+): 140865502.
(2) 5,6-Dihydrouracil <=> 3-Ureidopropionate. 5,6-Dihydrouracil + H2O <=> 3-Ureidopropionate (R02269, EC 3.5.2.2). Catalysed by dihydropyrimidinase: 140890616.
(3) 3-Ureidopropionate => beta-Alanine. 3-Ureidopropionate + H2O <=> beta-Alanine + CO2 + Ammonia (R00905, EC 3.5.1.6). Catalysed by beta-ureidopropionase: 140892938.
(4) New starting compound: Thymine <=> (R)-5,6-Dihydrothymine. (R)-5,6-Dihydrothymine + NADP+ <=> Thymine + NADPH + H+ (R01415, EC 1.3.1.2). Catalysed by dihydropyrimidine dehydrogenase (NADP+): 140865502.
(5) (R)-5,6-Dihydrothymine <=> (R)-3-Ureidoisobutyrate. (R)-5,6-Dihydrothymine + H2O <=> (R)-3-Ureidoisobutyrate (R03055, EC 3.5.2.2). Catalysed by dihydropyrimidinase: 140890616.
(6) (R)-3-Ureidoisobutyrate => (R)-3-Amino-2-methylpropanoate. (R)-3-Ureidoisobutyrate + H2O <=> (R)-3-Amino-2-methylpropanoate + CO2 + Ammonia (R04666, EC 3.5.1.6). Catalysed by beta-ureidopropionase: 140892938.

Pyrimidine ribonucleotide biosynthesis, UMP => UDP/UTP,CDP/CTP (module M00052, complete in this genome):
(1) UMP <=> UDP. ATP + UMP <=> ADP + UDP (R00158, EC 2.7.4.22). Catalysed by uridylate kinase: 140886819.
(2) UDP <=> UTP. ATP + UDP <=> ADP + UTP (R00156, EC 2.7.4.6). Catalysed by nucleoside-diphosphate kinase: 140894117.
(3) UTP => CTP. ATP + UTP + Ammonia <=> ADP + Orthophosphate + CTP (R00571, EC 6.3.4.2). Catalysed by CTP synthase: 140886846. Alternatively: ATP + UTP + L-Glutamine + H2O <=> ADP + Orthophosphate + CTP + L-Glutamate (R00573, EC 6.3.4.2). Catalysed by CTP synthase: 140886846.
(4) CTP <=> CDP. ATP + CDP <=> ADP + CTP (R00570, EC 2.7.4.6). Catalysed by nucleoside-diphosphate kinase: 140894117.

Pyrimidine deoxyribonucleotide biosynthesis, UDP => dTTP (module M00938, partly present):
(1) UDP => dUDP. dUDP + Thioredoxin disulfide + H2O <=> Thioredoxin + UDP (R02018, EC 1.17.4.1). Catalysed by ribonucleoside-diphosphate reductase subunit M1: 140887334.
(2) dUDP <=> dUTP. ATP + dUDP <=> ADP + dUTP (R02331, EC 2.7.4.6). Catalysed by nucleoside-diphosphate kinase: 140894117.
(3) dUTP => dUMP. dUTP + H2O <=> dUMP + Diphosphate (R02100, EC 3.6.1.23). Catalysed by dUTP diphosphatase: 140866055.
(4) dUMP => dTMP. Reaction R02101 or R06613.
(5) dTMP => dTDP. ATP + dTMP <=> ADP + dTDP (R02094, EC 2.7.4.9). Catalysed by dTMP kinase: 140866028, 140884157.
(6) dTDP <=> dTTP. ATP + dTDP <=> ADP + dTTP (R02093, EC 2.7.4.6). Catalysed by nucleoside-diphosphate kinase: 140894117.

Deoxyribonucleotide biosynthesis, ADP/GDP/CDP/UDP => dATP/dGTP/dCTP/dUTP (module M00053, partly present):
(1) ADP => dADP. dADP + Thioredoxin disulfide + H2O <=> Thioredoxin + ADP (R02017, EC 1.17.4.1). Catalysed by ribonucleoside-diphosphate reductase subunit M1: 140887334.
(2) dADP => dATP. ATP + dADP <=> ADP + dATP (R01137, EC 2.7.4.6). Catalysed by nucleoside-diphosphate kinase: 140894117.
(3) New starting compound: GDP => dGDP. dGDP + Thioredoxin disulfide + H2O <=> GDP + Thioredoxin (R02019, EC 1.17.4.1). Catalysed by ribonucleoside-diphosphate reductase subunit M1: 140887334.
(4) dGDP => dGTP. ATP + dGDP <=> ADP + dGTP (R01857, EC 2.7.4.6). Catalysed by nucleoside-diphosphate kinase: 140894117.
(5) New starting compound: CDP => dCDP. dCDP + Thioredoxin disulfide + H2O <=> Thioredoxin + CDP (R02024, EC 1.17.4.1). Catalysed by ribonucleoside-diphosphate reductase subunit M1: 140887334.
(6) dCDP <=> dCTP. ATP + dCDP <=> ADP + dCTP (R02326, EC 2.7.4.6). Catalysed by nucleoside-diphosphate kinase: 140894117.
(7) New starting compound: UDP => dUDP. Reaction R02018 (140887334), as in step 1 of module M00938.
(8) dUDP <=> dUTP. Reaction R02331 (140894117), as in step 2 of module M00938.

Further reactions:
  L-Glutamine => Carbamoyl phosphate. 2 ATP + L-Glutamine + HCO3- + H2O <=> 2 ADP + Orthophosphate + L-Glutamate + Carbamoyl phosphate (R00575, EC 6.3.5.5). Catalysed by carbamoyl-phosphate synthase large subunit: 140873632; carbamoyl-phosphate synthase small subunit: 140864466.
  Carbamoyl phosphate => N-Carbamoyl-L-aspartate. Carbamoyl phosphate + L-Aspartate <=> Orthophosphate + N-Carbamoyl-L-aspartate (R01397, EC 2.1.3.2). Catalysed by aspartate carbamoyltransferase catalytic subunit: 140870958.
  N-Carbamoyl-L-aspartate <=> (S)-Dihydroorotate. (S)-Dihydroorotate + H2O <=> N-Carbamoyl-L-aspartate (R01993, EC 3.5.2.3). Catalysed by dihydroorotase: 140883418.
  (S)-Dihydroorotate <=> Orotate. (S)-Dihydroorotate + Quinone <=> Orotate + Hydroquinone (R01868, EC 1.3.5.2). Catalysed by dihydroorotate dehydrogenase: 140874519.
  Orotate + 5-Phospho-alpha-D-ribose 1-diphosphate <=> Orotidine 5'-phosphate. Orotidine 5'-phosphate + Diphosphate <=> Orotate + 5-Phospho-alpha-D-ribose 1-diphosphate (R01870, EC 2.4.2.10). Catalysed by uridine monophosphate synthetase: 140882270.
  Orotidine 5'-phosphate => UMP. Orotidine 5'-phosphate <=> UMP + CO2 (R00965, EC 4.1.1.23). Catalysed by uridine monophosphate synthetase: 140882270.
  Uracil => UMP. UMP + Diphosphate <=> Uracil + 5-Phospho-alpha-D-ribose 1-diphosphate (R00966, EC 2.4.2.9). Catalysed by uracil phosphoribosyltransferase: 140893320.
  UMP => Uridine. UMP + H2O <=> Uridine + Orthophosphate (R00963, EC 3.1.3.5). Catalysed by 5'/3'-nucleotidase: 140888008.
  Uridine => UMP. ATP + Uridine <=> ADP + UMP (R00964, EC 2.7.1.48). Catalysed by uridine kinase: 140877062.
  Uridine => UMP. UTP + Uridine <=> UDP + UMP (R00967). Catalysed by uridine kinase: 140877062.
  Uridine => UMP. GTP + Uridine <=> GDP + UMP (R00968, EC 2.7.1.48). Catalysed by uridine kinase: 140877062.
  Uridine => UMP. ITP + Uridine <=> IDP + UMP (R00970). Catalysed by uridine kinase: 140877062.
  Uridine => Uracil. Uridine + H2O <=> Uracil + D-Ribose (R01080, EC 3.2.2.3). Catalysed by uridine nucleosidase: 140864833, 140887770.
  Uridine => UMP. dGTP + Uridine <=> dGDP + UMP (R01880). Catalysed by uridine kinase: 140877062.
  Uridine => UMP. dTTP + Uridine <=> dTDP + UMP (R02097). Catalysed by uridine kinase: 140877062.
  Uridine => UMP. dCTP + Uridine <=> dCDP + UMP (R02327). Catalysed by uridine kinase: 140877062.
  Uridine => UMP. dUTP + Uridine <=> dUDP + UMP (R02332). Catalysed by uridine kinase: 140877062.
  UDP => UMP. UDP + H2O <=> UMP + Orthophosphate (R00155, EC 3.6.1.5). Catalysed by apyrase: 140879880; apyrase: 140879438.
  dUMP => dUDP. ATP + dUMP <=> ADP + dUDP (R02098, EC 2.7.4.9). Catalysed by dTMP kinase: 140866028, 140884157.
  dUMP => Deoxyuridine. dUMP + H2O <=> Deoxyuridine + Orthophosphate (R02102, EC 3.1.3.5). Catalysed by 5'/3'-nucleotidase: 140888008.
  Deoxyuridine => dUMP. ATP + Deoxyuridine <=> ADP + dUMP (R02099, EC 2.7.1.21). Catalysed by thymidine kinase: 140881306.
  dTMP => Thymidine. dTMP + H2O <=> Thymidine + Orthophosphate (R01569, EC 3.1.3.5). Catalysed by 5'/3'-nucleotidase: 140888008.
  Thymidine => dTMP. ATP + Thymidine <=> ADP + dTMP (R01567, EC 2.7.1.21). Catalysed by thymidine kinase: 140881306.
  dTDP => dTMP. dTDP + H2O <=> dTMP + Orthophosphate (R02092, EC 3.6.1.5). Catalysed by apyrase: 140879880; apyrase: 140879438.
  dTTP => dTDP. dTTP + H2O <=> dTDP + Orthophosphate (R02095, EC 3.6.1.5). Catalysed by apyrase: 140879880; apyrase: 140879438.
  dTTP => dTMP. dTTP + H2O <=> dTMP + Diphosphate (R11323, EC 3.6.1.9). Catalysed by ectonucleotide pyrophosphatase/phosphodiesterase family member 1/3: 140891311.
  UTP => UDP. UTP + H2O <=> UDP + Orthophosphate (R00159, EC 3.6.1.5). Catalysed by apyrase: 140879880; apyrase: 140879438.
  UTP => UMP. UTP + H2O <=> UMP + Diphosphate (R00662, EC 3.6.1.9). Catalysed by ectonucleotide pyrophosphatase/phosphodiesterase family member 1/3: 140891311.
  CTP => CMP. CTP + H2O <=> CMP + Diphosphate (R00515, EC 3.6.1.9). Catalysed by ectonucleotide pyrophosphatase/phosphodiesterase family member 1/3: 140891311.
  Cytidine => CMP. ATP + Cytidine <=> ADP + CMP (R00513, EC 2.7.1.48). Catalysed by uridine kinase: 140877062.
  CMP => Cytidine. CMP + H2O <=> Cytidine + Orthophosphate (R00511, EC 3.1.3.5). Catalysed by 5'/3'-nucleotidase: 140888008.
  Cytidine => CMP. UTP + Cytidine <=> UDP + CMP (R00516). Catalysed by uridine kinase: 140877062.
  CDP => CMP. CDP + H2O <=> CMP + Orthophosphate (R00514, EC 3.6.1.5). Catalysed by apyrase: 140879880; apyrase: 140879438.
  dCTP => dCMP. dCTP + H2O <=> dCMP + Diphosphate (R01668, EC 3.6.1.12). Catalysed by dCTP diphosphatase: 140875218.
  dCMP => dUMP. dCMP + H2O <=> dUMP + Ammonia (R01663, EC 3.5.4.12). Catalysed by dCMP deaminase: 140879126.
  dCMP => Deoxycytidine. dCMP + H2O <=> Deoxycytidine + Orthophosphate (R01664, EC 3.1.3.5). Catalysed by 5'/3'-nucleotidase: 140888008.
  2'-Deoxy-5-hydroxymethylcytidine-5'-diphosphate => 2'-Deoxy-5-hydroxymethylcytidine-5'-triphosphate. 2'-Deoxy-5-hydroxymethylcytidine-5'-diphosphate + ATP <=> 2'-Deoxy-5-hydroxymethylcytidine-5'-triphosphate + ADP (R00139, EC 2.7.4.6). Catalysed by nucleoside-diphosphate kinase: 140894117.
  Deoxycytidine => Deoxyuridine. Deoxycytidine + H2O <=> Deoxyuridine + Ammonia (R02485, EC 3.5.4.5). Catalysed by cytidine deaminase: 140890646.
  Cytidine => CMP. GTP + Cytidine <=> GDP + CMP (R00517, EC 2.7.1.48). Catalysed by uridine kinase: 140877062.
  Cytidine => CMP. dATP + Cytidine <=> dADP + CMP (R01548). Catalysed by uridine kinase: 140877062.
  Cytidine => Uridine. Cytidine + H2O <=> Uridine + Ammonia (R01878, EC 3.5.4.5). Catalysed by cytidine deaminase: 140890646.
  Cytidine => CMP. dGTP + Cytidine <=> dGDP + CMP (R02091). Catalysed by uridine kinase: 140877062.
  Cytidine => CMP. dCTP + Cytidine <=> dCDP + CMP (R02371). Catalysed by uridine kinase: 140877062.
  Cytidine => CMP. dUTP + Cytidine <=> dUDP + CMP (R02372). Catalysed by uridine kinase: 140877062.
  CTP => CDP. CTP + H2O <=> CDP + Orthophosphate (R00569, EC 3.6.1.5). Catalysed by apyrase: 140879880; apyrase: 140879438.
  P1,P4-Bis(5'-uridyl) tetraphosphate => UTP. P1,P4-Bis(5'-uridyl) tetraphosphate + H2O <=> UTP + UMP (R00969, EC 3.6.1.17). Catalysed by bis(5'-nucleosidyl)-tetraphosphatase: 140874932.
  3'-UMP => Uridine. 3'-UMP + H2O <=> Uridine + Orthophosphate (R01877, EC 3.1.3.6). Catalysed by 5'/3'-nucleotidase: 140888008.
  3'-CMP => Cytidine. 3'-CMP + H2O <=> Cytidine + Orthophosphate (R02370, EC 3.1.3.6). Catalysed by 5'/3'-nucleotidase: 140888008.

Modules complete in this genome:
  Pyrimidine degradation, uracil => beta-alanine, thymine => 3-aminoisobutanoate (M00046)
  Pyrimidine ribonucleotide biosynthesis, UMP => UDP/UTP,CDP/CTP (M00052)
